Propanoate metabolism - Microvirga ossetica
KEGG pathway moc00640
Organism: Microvirga ossetica (Prokaryotes > Bacteria > Alphaproteobacteria > Microvirga)
Derived from the reference map by orthology, which does not show that the pathway is active here.
Class: Metabolism > Carbohydrate metabolism

Propanoyl-CoA metabolism, propanoyl-CoA => succinyl-CoA (module M00741, complete in this genome)
(1) Propanoyl-CoA => (S)-Methylmalonyl-CoA. ATP + Propanoyl-CoA + HCO3- <=> ADP + Orthophosphate + (S)-Methylmalonyl-CoA (R01859, EC 6.4.1.3). Catalysed by propionyl-CoA carboxylase alpha subunit: BB934_21145; propionyl-CoA carboxylase beta subunit: BB934_21110.
(2) (S)-Methylmalonyl-CoA <=> (R)-Methylmalonyl-CoA. (R)-Methylmalonyl-CoA <=> (S)-Methylmalonyl-CoA (R02765, EC 5.1.99.1). Catalysed by methylmalonyl-CoA/ethylmalonyl-CoA epimerase: BB934_27105.
(3) (R)-Methylmalonyl-CoA <=> Succinyl-CoA (R00833, EC 5.4.99.2). Catalysed by methylmalonyl-CoA mutase: BB934_04870, BB934_04880.

Further reactions
Propenoyl-CoA <=> 3-Hydroxypropionyl-CoA. 3-Hydroxypropionyl-CoA <=> Propenoyl-CoA + H2O (R03045, EC 4.2.1.17). Catalysed by enoyl-CoA hydratase: BB934_11470; 3-hydroxyacyl-CoA dehydrogenase / enoyl-CoA hydratase / 3-hydroxybutyryl-CoA epimerase: BB934_07640.
3-Oxopropanoate => Acetyl-CoA. 3-Oxopropanoate + CoA + NAD+ <=> Acetyl-CoA + CO2 + NADH + H+ (R00705, EC 1.2.1.18, 1.2.1.27). Catalysed by malonate-semialdehyde dehydrogenase (acetylating) / methylmalonate-semialdehyde dehydrogenase: BB934_10705.
3-Oxopropanoate => Acetyl-CoA. 3-Oxopropanoate + CoA + NADP+ <=> Acetyl-CoA + CO2 + NADPH + H+ (R00706, EC 1.2.1.18). Catalysed by malonate-semialdehyde dehydrogenase (acetylating) / methylmalonate-semialdehyde dehydrogenase: BB934_10705.
Propanoyl-CoA <=> Propionyladenylate. Propionyladenylate + CoA <=> AMP + Propanoyl-CoA (R00926, EC 6.2.1.1, 6.2.1.17). Catalysed by acetyl-CoA synthetase: BB934_13585, BB934_40575, BB934_19325; propionyl-CoA synthetase: prpE (BB934_08880).
Propionyladenylate <=> Propanoate. ATP + Propanoate <=> Diphosphate + Propionyladenylate (R01354, EC 6.2.1.1, 6.2.1.17). Catalysed by acetyl-CoA synthetase: BB934_13585, BB934_40575, BB934_19325; propionyl-CoA synthetase: prpE.
Propanoate <=> Propanoyl-CoA. ATP + Propanoate + CoA <=> ADP + Orthophosphate + Propanoyl-CoA (R00920, EC 6.2.1.13). Catalysed by acetate---CoA ligase (ADP-forming): BB934_23685.
Propanoyl phosphate <=> Propanoyl-CoA. Propanoyl-CoA + Orthophosphate <=> Propanoyl phosphate + CoA (R00921, EC 2.3.1.8). Catalysed by phosphate acetyltransferase: BB934_32990, BB934_24225.
2-Oxobutanoate <=> Propanoyl-CoA. 2-Oxobutanoate + CoA <=> Propanoyl-CoA + Formate (R06987, EC 2.3.1.54). Catalysed by formate C-acetyltransferase: BB934_24305.
Thiamin diphosphate + 2-Oxobutanoate => 2-(alpha-Hydroxypropyl)thiamine diphosphate. 2-Oxobutanoate + Thiamin diphosphate <=> 2-(alpha-Hydroxypropyl)thiamine diphosphate + CO2 (R10996, EC 1.2.4.4). Catalysed by 2-oxoisovalerate dehydrogenase E1 component subunit alpha: BB934_16030; 2-oxoisovalerate dehydrogenase E1 component subunit beta: BB934_16035; 2-oxoisovalerate dehydrogenase E1 component: BB934_16710.
2-(alpha-Hydroxypropyl)thiamine diphosphate + Enzyme N6-(lipoyl)lysine <=> Enzyme N6-(S-propyldihydrolipoyl)lysine + Thiamin diphosphate (R10997, EC 1.2.4.4). Catalysed by 2-oxoisovalerate dehydrogenase E1 component subunit alpha: BB934_16030; 2-oxoisovalerate dehydrogenase E1 component subunit beta: BB934_16035; 2-oxoisovalerate dehydrogenase E1 component: BB934_16710.
Enzyme N6-(S-propyldihydrolipoyl)lysine => Enzyme N6-(dihydrolipoyl)lysine + Propanoyl-CoA. Propanoyl-CoA + Enzyme N6-(dihydrolipoyl)lysine <=> CoA + Enzyme N6-(S-propyldihydrolipoyl)lysine (R10998, EC 2.3.1.168). Catalysed by 2-oxoisovalerate dehydrogenase E2 component (dihydrolipoyl transacylase): BB934_16040.
Enzyme N6-(dihydrolipoyl)lysine => Enzyme N6-(lipoyl)lysine. Enzyme N6-(dihydrolipoyl)lysine + NAD+ <=> Enzyme N6-(lipoyl)lysine + NADH + H+ (R07618, EC 1.8.1.4). Catalysed by dihydrolipoyl dehydrogenase: BB934_27355, BB934_16045, BB934_33620, BB934_14075.
Propanoate <=> Propanoyl-CoA. Acetyl-CoA + Propanoate <=> Acetate + Propanoyl-CoA (R00928, EC 2.8.3.1). Catalysed by propionate CoA-transferase: BB934_41260.
Propanoate <=> Propanoyl phosphate. ATP + Propanoate <=> ADP + Propanoyl phosphate (R01353, EC 2.7.2.1). Catalysed by acetate kinase: BB934_24230.
Propenoyl-CoA => Propanoyl-CoA. Propanoyl-CoA + NADP+ <=> Propenoyl-CoA + NADPH + H+ (R00919, EC 1.3.1.-). Catalysed by acrylyl-CoA reductase (NADPH): BB934_05725.
3-Oxopropanoate <=> beta-Alanine. L-Alanine + 3-Oxopropanoate <=> Pyruvate + beta-Alanine (R00907, EC 2.6.1.18). Catalysed by beta-alanine--pyruvate transaminase: BB934_06740.
Acetyl-CoA => Malonyl-CoA. ATP + Acetyl-CoA + HCO3- <=> ADP + Orthophosphate + Malonyl-CoA (R00742, EC 6.4.1.2). Catalysed by acetyl-CoA carboxylase, biotin carboxylase subunit: BB934_31950, BB934_01685; acetyl-CoA carboxylase carboxyl transferase subunit alpha: BB934_14845; acetyl-CoA carboxylase carboxyl transferase subunit beta: BB934_38730, BB934_11345; acetyl-CoA carboxylase biotin carboxyl carrier protein: BB934_31935, BB934_31955, BB934_01680.
Malonyl-CoA => Acetyl-CoA. Malonyl-CoA <=> Acetyl-CoA + CO2 (R00233, EC 4.1.1.9). Catalysed by malonyl-CoA decarboxylase: BB934_44745.
(S)-Methylmalonate semialdehyde => Propanoyl-CoA. (S)-Methylmalonate semialdehyde + CoA + NAD+ <=> Propanoyl-CoA + CO2 + NADH + H+ (R00935, EC 1.2.1.27). Catalysed by malonate-semialdehyde dehydrogenase (acetylating) / methylmalonate-semialdehyde dehydrogenase: BB934_10705.
Succinate <=> Succinyl-CoA. ATP + Succinate + CoA <=> ADP + Orthophosphate + Succinyl-CoA (R00405, EC 6.2.1.5). Catalysed by succinyl-CoA synthetase alpha subunit: BB934_14055; succinyl-CoA synthetase beta subunit: BB934_14050.
Glycerone phosphate => Methylglyoxal. Glycerone phosphate <=> Methylglyoxal + Orthophosphate (R01016, EC 4.2.3.3). Catalysed by methylglyoxal synthase: BB934_17195.
(S)-Lactate <=> Lactoyl-CoA. Lactoyl-CoA + Propanoate <=> (S)-Lactate + Propanoyl-CoA (R01449, EC 2.8.3.1). Catalysed by propionate CoA-transferase: BB934_41260.

Compounds on the reference map, across all species
Acetyl-CoA; Succinate; Thiamin diphosphate; Malonyl-CoA; Succinyl-CoA; beta-Alanine; Propanoyl-CoA; 2-Oxobutanoate; Glycerone phosphate; Propanoate; (S)-Lactate; 3-Oxopropanoate; (S)-Lactaldehyde; Propanal; Acrylic acid; Methylglyoxal; Propane-1,2-diol; (S)-Methylmalonyl-CoA; Propynoate; Lactoyl-CoA; Propenoyl-CoA; 3-Hydroxypropanoate; (R)-Methylmalonyl-CoA; Methylmalonate; 2-Methylcitrate; beta-Alanyl-CoA; Propanoyl phosphate; (Z)-But-2-ene-1,2,3-tricarboxylate; (2S,3R)-3-Hydroxybutane-1,2,3-tricarboxylate; Hydroxyacetone; 3-Hydroxypropionyl-CoA; Propane-1-ol; Propionyladenylate; 2-Hydroxybutanoic acid; 3-Oxopropionyl-CoA; (S)-Methylmalonate semialdehyde; Enzyme N6-(lipoyl)lysine; Enzyme N6-(dihydrolipoyl)lysine; 2-(alpha-Hydroxypropyl)thiamine diphosphate; Enzyme N6-(S-propyldihydrolipoyl)lysine; 2-Methyl-trans-aconitate

Modules complete in this genome
Propanoyl-CoA metabolism, propanoyl-CoA => succinyl-CoA (M00741)

Related pathways
Glycolysis / Gluconeogenesis; Citrate cycle (TCA cycle); Glycine, serine and threonine metabolism; Cysteine and methionine metabolism; Valine, leucine and isoleucine degradation; beta-Alanine metabolism; Pyruvate metabolism; C5-Branched dibasic acid metabolism; Pantothenate and CoA biosynthesis
